Organism: Acidaminococcus fermentans DSM 20731
Category: Metabolite Pathway / Metabolic
Propagated by homology from SMP0000957

## Summary
Starting from L-threonine, this compound is deaminated through a threonine deaminase resulting in a hydrogen ion, a water molecule and a (2z)-2-aminobut-2-enoate. The latter compound then isomerizes to a 2-iminobutanoate, This compound then reacts spontaneously with hydrogen ion and a water molecule resulting in a ammonium and a 2-Ketobutyric acid. The latter compound interacts with CoA through a pyruvate formate-lyase / 2-ketobutyrate formate-lyase resulting in a formic acid and a propionyl-CoA. Propionyl-CoA can then be processed either into a 2-methylcitric acid or into a propanoyl phosphate. Propionyl-CoA interacts with oxalacetic acid and a water molecule through a 2-methylcitrate synthase resulting in a hydrogen ion, a CoA and a 2-Methylcitric acid.The latter compound is dehydrated through a 2-methylcitrate dehydratase resulting in a water molecule and cis-2-methylaconitate. The latter compound is then dehydrated by a bifunctional aconitate hydratase 2 and 2-methylisocitrate dehydratase resulting in a water molecule and methylisocitric acid. The latter compound is then processed by 2-methylisocitrate lyase resulting in a release of succinic acid and pyruvic acid. Succinic acid can then interact with a propionyl-CoA through a propionyl-CoA:succinate CoA transferase resulting in a propionic acid and a succinyl CoA. Succinyl-CoA is then isomerized through a methylmalonyl-CoA mutase resulting in a methylmalonyl-CoA. This compound is then decarboxylated through a methylmalonyl-CoA decarboxylase resulting in a release of Carbon dioxide and Propionyl-CoA. Propionyl-CoA interacts with a phosphate through a phosphate acetyltransferase / phosphate propionyltransferase resulting in a CoA and a propanoyl phosphate. Propionyl-CoA can react with a phosphate through a phosphate acetyltransferase / phosphate propionyltransferase resulting in a CoA and a propanoyl phosphate. The latter compound is then dephosphorylated through a ADP driven acetate kinase/propionate kinase protein complex resulting in an ATP and Propionic acid. Propionic acid can be processed by a reaction with CoA through a ATP-driven propionyl-CoA synthetase resulting in a pyrophosphate, an AMP and a propionyl-CoA.

## Reactions among these elements
1.  (2Z)-2-aminobut-2-enoate => 2-iminobutanoate
2. 2-iminobutanoate + Water + Hydrogen Ion => Ammonium + 2-Ketobutyric acid

## Compounds and other labels in the diagram
 (2Z)-2-aminobut-2-enoate; 2-iminobutanoate; 2-Ketobutyric acid; 2-Methylcitric acid; 4Fe-4S; Adenosine diphosphate; Adenosine monophosphate; Adenosine triphosphate; Adenosylcobalamin; Ammonium; Carbon dioxide; cis-2-Methylaconitate; Coenzyme A; Formic acid; Hydrogen Ion; L-Threonine; Magnesium; Methylisocitric acid; Methylmalonyl-CoA; Oxalacetic acid; Phosphate; propanoyl phosphate; Propionic acid; Propionyl-CoA; Pyrophosphate; Pyruvic acid; Succinic acid; Succinyl-CoA; Water

Pathway: Propanoate Metabolism (SMP0443453, PW459640)